A KEGG organism pathway
Organism: Aliinostoc maniaoense TIOX60
Projected from a reference pathway through KEGG orthologs, so not all of it need apply to this organism.
Only part of this genome's gene assignments is listed here.

## Reactions
* Malonyl-[acp] methyl ester => 3-Ketoglutaryl-[acp] methyl ester. Malonyl-[acp] methyl ester + Malonyl-[acyl-carrier protein] <=> 3-Ketoglutaryl-[acp] methyl ester + CO2 + Acyl-carrier protein (R10115, EC 2.3.1.179). Catalysed by 3-oxoacyl-[acyl-carrier-protein] synthase II: fabF (ACPZ3T_17990).
* Glutaryl-[acp] methyl ester => 3-Ketopimeloyl-[acp] methyl ester. Glutaryl-[acp] methyl ester + Malonyl-[acyl-carrier protein] <=> 3-Ketopimeloyl-[acp] methyl ester + CO2 + Acyl-carrier protein (R10119, EC 2.3.1.179). Catalysed by 3-oxoacyl-[acyl-carrier-protein] synthase II: fabF.

The pathway described above: Biotin metabolism - Aliinostoc maniaoense TIOX60
KEGG pathway amat00780
Class: Metabolism > Metabolism of cofactors and vitamins
